Organism: Streptomyces actuosus. Proteins placed by automatic annotation (unreviewed entries).

Sub-pathway: 2-hydroxy-3-oxobutyl phosphate from D-ribulose 5-phosphate
Step 1 of 1: 3,4-dihydroxy-2-butanone-4-phosphate synthase (EC 4.1.99.12); GTP cyclohydrolase II (EC 3.5.4.25). Genes: ribBA (DMT42_06145, A0A2U9NXC1)
  D-ribulose 5-phosphate = (2S)-2-hydroxy-3-oxobutyl phosphate + formate + H(+) [RHEA:18457]
  GTP + 4 H2O = 2,5-diamino-6-hydroxy-4-(5-phosphoribosylamino)-pyrimidine + formate + 2 phosphate + 3 H(+) [RHEA:23704]

Sub-pathway: 5-amino-6-(D-ribitylamino)uracil from GTP
Step 1 of 4: GTP cyclohydrolase II (EC 3.5.4.25). Genes: ribA (DMT42_18575, A0A2U9P4M1), ribA (DMT42_31895, A0A2U9PA48)
  GTP + 4 H2O = 2,5-diamino-6-hydroxy-4-(5-phosphoribosylamino)-pyrimidine + formate + 2 phosphate + 3 H(+) [RHEA:23704]
Step 2 of 4: diaminohydroxyphosphoribosylaminopyrimidine deaminase (EC 3.5.4.26); 5-amino-6-(5-phosphoribosylamino)uracil reductase (EC 1.1.1.193). Genes: DMT42_18585 (A0A2U9P3P5)
  2,5-diamino-6-hydroxy-4-(5-phosphoribosylamino)-pyrimidine + H2O + H(+) = 5-amino-6-(5-phospho-D-ribosylamino)uracil + NH4(+) [RHEA:21868]
  5-amino-6-(5-phospho-D-ribitylamino)uracil + NADP(+) = 5-amino-6-(5-phospho-D-ribosylamino)uracil + NADPH + H(+) [RHEA:17845]

Sub-pathway: riboflavin from 2-hydroxy-3-oxobutyl phosphate and 5-amino-6-(D-ribitylamino)uracil
Step 1 of 2: 6,7-dimethyl-8-ribityllumazine synthase (EC 2.5.1.78). Genes: ribH (DMT42_06140, A0A2U9NX99)
  (2S)-2-hydroxy-3-oxobutyl phosphate + 5-amino-6-(D-ribitylamino)uracil = 6,7-dimethyl-8-(1-D-ribityl)lumazine + phosphate + 2 H2O + H(+) [RHEA:26152]

Pathway: riboflavin biosynthesis (cofactor biosynthesis) in Streptomyces actuosus.
